Fatty acid biosynthesis in Calditerricola satsumensis

Class: Lipid metabolism. Proteins placed by automatic annotation (unreviewed entries).

Member: beta-ketoacyl-[acyl-carrier-protein] synthase III (EC 2.3.1.180); branched-chain beta-ketoacyl-[acyl-carrier-protein] synthase (EC 2.3.1.300). Genes: fabH (GCM10007043_17860, A0A8J3FC33)
  malonyl-[ACP] + acetyl-CoA + H(+) = 3-oxobutanoyl-[ACP] + CO2 + CoA [RHEA:12080]
  2-methylpropanoyl-CoA + malonyl-[ACP] + H(+) = 4-methyl-3-oxopentanoyl-[ACP] + CO2 + CoA [RHEA:42268]
  butanoyl-CoA + malonyl-[ACP] + H(+) = 3-oxohexanoyl-[ACP] + CO2 + CoA [RHEA:42248]
  hexanoyl-CoA + malonyl-[ACP] + H(+) = 3-oxooctanoyl-[ACP] + CO2 + CoA [RHEA:42256]
  3-methylbutanoyl-CoA + malonyl-[ACP] + H(+) = 5-methyl-3-oxohexanoyl-[ACP] + CO2 + CoA [RHEA:42272]
  propanoyl-CoA + malonyl-[ACP] + H(+) = 3-oxopentanoyl-[ACP] + CO2 + CoA [RHEA:42244]
  (2S)-2-methylbutanoyl-CoA + malonyl-[ACP] + H(+) = (4S)-4-methyl-3-oxohexanoyl-[ACP] + CO2 + CoA [RHEA:42276]
  pentanoyl-CoA + malonyl-[ACP] + H(+) = 3-oxoheptanoyl-[ACP] + CO2 + CoA [RHEA:42252]
  heptanoyl-CoA + malonyl-[ACP] + H(+) = 3-oxononanoyl-[ACP] + CO2 + CoA [RHEA:42260]
Member: 3-oxoacyl-[acyl-carrier-protein] reductase (EC 1.1.1.100). Genes: fabG (GCM10007043_17840, A0A8J3BHM2)
  a (3R)-hydroxyacyl-[ACP] + NADP(+) = a 3-oxoacyl-[ACP] + NADPH + H(+) [RHEA:17397]
Member: beta-ketoacyl-[acyl-carrier-protein] synthase I (EC 2.3.1.41); beta-ketoacyl-[acyl-carrier-protein] synthase II (EC 2.3.1.179). Genes: GCM10007043_17820 (A0A8J3FFC8)
  a fatty acyl-[ACP] + malonyl-[ACP] + H(+) = a 3-oxoacyl-[ACP] + holo-[ACP] + CO2 [RHEA:22836]
  (9Z)-hexadecenoyl-[ACP] + malonyl-[ACP] + H(+) = 3-oxo-(11Z)-octadecenoyl-[ACP] + holo-[ACP] + CO2 [RHEA:55040]
Other members. Genes: acpA (GCM10007043_17830, A0A8J3B8Y8)
